L-cysteine biosynthesis in Pseudomonas kuykendallii

Class: Amino-acid biosynthesis. Proteins placed by automatic annotation (unreviewed entries).

Sub-pathway: L-cysteine from L-serine
Step 1 of 2: serine O-acetyltransferase (EC 2.3.1.30). Genes: SAMN05216287_1954 (A0A1H2XN78)
  L-serine + acetyl-CoA = O-acetyl-L-serine + CoA [RHEA:24560]
Step 2 of 2: cysteine synthase (EC 2.5.1.47). Genes: SAMN05216287_2129 (A0A1H2Z0U2), SAMN05216287_2333 (A0A1H2ZJE5)
  O-acetyl-L-serine + hydrogen sulfide = L-cysteine + acetate [RHEA:14829]
